MapMan bin: Amino acid metabolism > degradation > aromatic amino acid > tyrosine > homogentisate dioxygenase
Species: Cucumis sativus L.
Database: MapMan bin assignment (PLAZA 5.0)
Identifier: 4.2.8.4.2
Parent bin: Amino acid metabolism > degradation > aromatic amino acid > tyrosine

Genes assigned to this bin (1):
- CsaV3_4G008430
